Organism: Oryza nivara
Source: OnivaraCyc enzyme list, placed on PMN pathways by enzyme name (computationally predicted pathway/genome database)

Steps:
1. ATP + L-methionine + H2O => S-adenosyl-L-methionine + phosphate + diphosphate (EC 2.5.1.6)
   enzyme: methionine adenosyltransferase, encoded by ONIVA05G02340, ONIVA01G14490, ONIVA01G09020
2. S-adenosyl-L-methionine => H+ + S-methyl-5'-thioadenosine + 1-aminocyclopropane-1-carboxylate (EC 4.4.1.14)
   enzyme: 1-aminocyclopropane-1-carboxylate synthase, encoded by ONIVA06G02190, ONIVA05G11920, ONIVA05G06890, ONIVA04G21260, ONIVA03G34250, ONIVA01G06880
3. H+ + L-ascorbate + 1-aminocyclopropane-1-carboxylate + dioxygen => 2 H2O + ethene + dehydroascorbate + hydrogen cyanide + CO2 (EC 1.14.17.4)
   enzyme: 1-aminocyclopropane-1-carboxylate oxidase, encoded by ONIVA05G20810, ONIVA05G03300, ONIVA05G03310, ONIVA11G05770, ONIVA10G18130, ONIVA01G23160, ONIVA09G12860, ONIVA09G12930, ONIVA09G02020, ONIVA08G06680, ONIVA01G40990, ONIVA02G36190

Genes (21): ONIVA05G02340, ONIVA01G14490, ONIVA01G09020, ONIVA06G02190, ONIVA05G11920, ONIVA05G06890, ONIVA04G21260, ONIVA03G34250, ONIVA01G06880, ONIVA05G20810, ONIVA05G03300, ONIVA05G03310, ONIVA11G05770, ONIVA10G18130, ONIVA01G23160, ONIVA09G12860, ONIVA09G12930, ONIVA09G02020, ONIVA08G06680, ONIVA01G40990, ONIVA02G36190

The pathway described above is: ethylene biosynthesis I (plants)

Identifier: ETHYL-PWY
Synonyms: ethene biosynthesis from methionine
Pathway class: Ethene Biosynthesis
Evidence in the reference record: experimental
References: PMID 19947911

Summary (from the reference record of this pathway):
General Information: Bacteria, fungi, and plants produce ethylene. In plants, ethylene is an important hormone that regulates plant growth and development. It is well-known as a fruit-ripening hormone and is biologically active in trace amounts. Ethylene also plays a general role as a growth inhibitor in promoting leaf and flower senescence and abscission. In plants, methionine is the only known precursor of ethylene biosynthesis. Ethylene is synthesized from methionine through intermediates S-adenosyl-methionine (SAM) and aminocyclopropane-carboxylate (ACC). Ethylene synthesis can be induced by environmental stress and other plant growth hormones such as auxin. Its production and action can be inhibited by specific ethylene inhibitors such as silver and high concentration of CO2.
